S-adenosyl-L-methionine biosynthesis in Herbaspirillum seropedicae SmR1

Class: Amino-acid biosynthesis. Proteins placed by automatic annotation (unreviewed entries).

Sub-pathway: S-adenosyl-L-methionine from L-methionine
Step 1 of 1: methionine adenosyltransferase (EC 2.5.1.6). Genes: metK (Hsero_4290, D8IUM7)
  L-methionine + ATP + H2O = S-adenosyl-L-methionine + phosphate + diphosphate [RHEA:21080]
